EMBL GEMs Nitratireductor basaltis UMTGB225: Tyrosine, Tryptophan, and Phenylalanine Metabolism
Organism: Nitratireductor basaltis UMTGB225
19 reactions and 24 genes.
The model file names no subsystems; reactions are grouped by the subsystem or pathway that their identifiers have in BiGG, VMH, KEGG or MetaCyc, so a group may be only a fragment of its pathway.

reaction | equation | compartment | EC | gene rule | PMID
Anthranilate phosphoribosyltransferase | Anthranilate + 5-Phospho-alpha-D-ribose 1-diphosphate → Diphosphate + N-(5-Phospho-D-ribosyl)anthranilate | cytosol | 2.4.2.18 | WP_036480368.1 | -
Phosphoribosylanthranilate isomerase (irreversible) | N-(5-Phospho-D-ribosyl)anthranilate → 1-(2-Carboxyphenylamino)-1-deoxy-D-ribulose 5-phosphate | cytosol | 5.3.1.24 | WP_036485232.1 | -
Indole-3-glycerol-phosphate synthase | 1-(2-Carboxyphenylamino)-1-deoxy-D-ribulose 5-phosphate + H+ → C'-(3-Indolyl)-glycerol 3-phosphate + CO2 + H2O | cytosol | 4.1.1.48 | WP_036480366.1 | -
Tryptophan synthase (indoleglycerol phosphate) | C'-(3-Indolyl)-glycerol 3-phosphate + L-Serine → Glyceraldehyde 3-phosphate + H2O + L-Tryptophan | cytosol | 4.2.1.20 | WP_036485234.1 and WP_036485241.1 | -
Tryptophan synthase (indoleglycerol phosphate) | C'-(3-Indolyl)-glycerol 3-phosphate → Glyceraldehyde 3-phosphate + Indole | cytosol | 4.2.1.20 | WP_036485241.1 | -
Tryptophan synthase (indole) | Indole + L-Serine → H2O + L-Tryptophan | cytosol | 4.2.1.20 | WP_036485234.1 | -
3-deoxy-D-arabino-heptulosonate 7-phosphate synthetase | D-Erythrose 4-phosphate + H2O + Phosphoenolpyruvate → 2-Dehydro-3-deoxy-D-arabino-heptonate 7-phosphate + Phosphate | cytosol | 2.5.1.54 | WP_036480650.1 | -
3-dehydroquinate synthase | 2-Dehydro-3-deoxy-D-arabino-heptonate 7-phosphate → 3-Dehydroquinate + Phosphate | cytosol | 4.2.3.4 | WP_036486195.1 | -
3-dehydroquinate dehydratase, irreversible | 3-Dehydroquinate → 3-Dehydroshikimate + H2O | cytosol | 4.2.1.10 | WP_036480388.1 or WP_036480531.1 | -
Shikimate dehydrogenase | 3-Dehydroshikimate + H+ + NADPH ⇌ NADP+ + Shikimate | cytosol | 1.1.1.282 | WP_036485361.1 | -
Shikimate kinase | ATP + Shikimate → ADP + H+ + Shikimate 5-phosphate | cytosol | 2.7.1.71 | WP_036486543.1 | -
3-phosphoshikimate 1-carboxyvinyltransferase | Phosphoenolpyruvate + Shikimate 5-phosphate ⇌ 5-O-(1-Carboxyvinyl)-3-phosphoshikimate + Phosphate | cytosol | 2.5.1.19 | WP_036484870.1 | -
Chorismate synthase | 5-O-(1-Carboxyvinyl)-3-phosphoshikimate → Chorismate + Phosphate | cytosol | 4.2.3.5 | WP_036481993.1 | -
Chorismate mutase | Chorismate → Prephenate | cytosol | 5.4.99.5 | WP_036485629.1 | -
Prephenate dehydrogenase | NAD+ + Prephenate → 3-(4-Hydroxyphenyl)pyruvate + CO2 + NADH | cytosol | 1.3.1.12 | WP_036484870.1 or WP_036485629.1 or WP_036486524.1 | -
Tyrosine transaminase | 2-Oxoglutarate + L-Tyrosine ⇌ 3-(4-Hydroxyphenyl)pyruvate + L-Glutamate | cytosol | 2.6.1.1, 2.6.1.5, 2.6.1.57 | WP_036478766.1 or WP_036479571.1 or WP_036482811.1 or WP_036482991.1 or WP_036484976.1 or WP_036486171.1 | -
Phenylalanine transaminase | 2-Oxoglutarate + L-Phenylalanine ⇌ L-Glutamate + Phenylpyruvate | cytosol | 2.6.1.9 | WP_036478766.1 or WP_036479484.1 or WP_036479571.1 or WP_036481811.1 or WP_036482811.1 or WP_036482991.1 or WP_036484976.1 or WP_036486171.1 | -
Prephenate dehydratase | H+ + Prephenate → CO2 + H2O + Phenylpyruvate | cytosol | 4.2.1.91 | WP_036483193.1 | -
Indole 3 pyruvate decarboxylase | H+ + Indolepyruvate ⇌ CO2 + Indole 3 acetaldehyde | cytosol | 4.1.1.74 | - | -